Lipoprotein biosynthesis (signal peptide cleavage) in Leucobacter komagatae

Class: Protein modification. Proteins placed by automatic annotation (unreviewed entries).

Other members. Genes: lspA (FB468_0257, A0A542Y2G9), FB468_0746 (A0A542Y3V2)
